16bestgem Saccharina latissima FEMALE: glyphosate degradation III
Organism: Saccharina latissima
3 reactions and 14 genes.

1. AMP:pyrophosphate phosphoribosyltransferase (ADENPRIBOSYLTRAN-RXN)
   adenine + 5-phospho-α-D-ribose 1-diphosphate -> AMP + diphosphate  (cytosol)
   Genes: (S_latissima_F_contig45_11930_1) or (S_latissima_F_contig278_8646_1)

2. Pyrophosphate phosphohydrolase (INORGPYROPHOSPHAT-RXN)
   H2O + diphosphate -> H+ + 2 phosphate  (cytosol)
   Genes: (S_latissima_F_contig771_15569_1) or (S_latissima_F_contig202_6069_1) or (S_latissima_F_contig7_14833_1) or (S_latissima_F_contig242_7604_1) or (S_latissima_F_contig2012_6055_1) or (S_latissima_F_contig263_8238_1) or (S_latissima_F_contig153_3716_1) or (S_latissima_F_contig2258_6959_1) or (S_latissima_F_contig1586_4011_1)

3. phosphoribosyl 1,2-cyclic phosphodiesterase (RXN0-6710)
   5-phospho-α-D-ribose 1,2-cyclic phosphate + H2O -> H+ + α-D-ribose 1,5-bisphosphate  (cytosol)
   Genes: (S_latissima_F_contig450_11934_1) or (S_latissima_F_contig1030_279_1 and S_latissima_F_contig1030_280_1)

Genes: S_latissima_F_contig45_11930_1, S_latissima_F_contig278_8646_1, S_latissima_F_contig771_15569_1, S_latissima_F_contig202_6069_1, S_latissima_F_contig7_14833_1, S_latissima_F_contig242_7604_1, S_latissima_F_contig2012_6055_1, S_latissima_F_contig263_8238_1, S_latissima_F_contig153_3716_1, S_latissima_F_contig2258_6959_1, S_latissima_F_contig1586_4011_1, S_latissima_F_contig450_11934_1, S_latissima_F_contig1030_279_1, S_latissima_F_contig1030_280_1